Glycerophospholipid metabolism in Muribacter muris

Class: Membrane lipid metabolism. Proteins placed by automatic annotation (unreviewed entries).

Member: glycerol-3-phosphate dehydrogenase [NAD(P)(+)] (EC 1.1.1.94); glycerol-3-phosphate dehydrogenase (NAD(+)) (EC 1.1.1.8). Genes: gpsA (RO21_00350, A0A0J5P9U3)
  sn-glycerol 3-phosphate + NAD(+) = dihydroxyacetone phosphate + NADH + H(+) [RHEA:11092]
  sn-glycerol 3-phosphate + NADP(+) = dihydroxyacetone phosphate + NADPH + H(+) [RHEA:11096]
